MapMan bin: Vesicle trafficking > ER export trafficking > Coat protein II (COPII) coatomer machinery > coat protein complex > scaffolding component Sec31
Species: Schrenkiella parvula
Database: MapMan bin assignment (PLAZA 5.0)
Identifier: 22.1.1.1.2
Parent bin: Vesicle trafficking > ER export trafficking > Coat protein II (COPII) coatomer machinery > coat protein complex

Genes assigned to this bin (1):
- Sp5g00090
